Clusters of the STRING functional association network
Organism: Escherichia coli str. K-12 substr. MG1655

Organic phosphonate metabolic process: phnP, phnN, phnM, phnL, phnK, phnJ, phnI, phnH, phnG, phnF
Carbon phosphorus lyase complex: phnK, phnJ, phnI, phnH, phnG
Mixed, incl. Response to heat, and DnaJ domain: dnaK, dnaJ, djlA, clpP, clpX, lon, htpG, ybbN, ybbO, tesA, ybbA, ybbP, ybeD, djlB, hscC, ybeX, ybeY, ybeZ, miaB, clpS, clpA, aat, yccA, cbpM, cbpA, ycjX, ycjF, htpX, yegD, clpB, grpE, ftsH, hslR, hslO, rsmJ, prlC, ibpB, ibpA, hslU, hslV, fxsA, groS, groL, miaA, hflX, hflK, hflC, yjeT
Ethanolamine catabolic process, and Aldehyde catabolic process: dkgB, frsA, yahK, frmB, frmA, frmR, yajO, ybfF, mgsA, adhP, ydjG, yeiG, eutR, eutK, eutL, eutC, eutB, eutA, eutH, eutG, eutJ, eutE, eutN, eutM, eutT, eutQ, eutP, eutS, ypfH, gpr, yqhC, yqhD, dkgA, aldB, yiaY, gldA, yjfP, ahr
Ethanolamine catabolic process, and Aldo/keto reductase family: dkgB, yahK, yajO, mgsA, adhP, ydjG, eutR, eutK, eutL, eutC, eutB, eutA, eutH, eutG, eutJ, eutE, eutN, eutM, eutT, eutQ, eutP, eutS, gpr, yqhC, yqhD, dkgA, aldB, yiaY, gldA, ahr
Mixed, incl. Alcohol dehydrogenase (NADP+) activity, and Iron-containing alcohol dehydrogenase: yahK, mgsA, adhP, ydjG, eutG, eutE, yqhC, yqhD, dkgA, aldB, yiaY, gldA, ahr
Cinnamyl alcohol dehydrogenase-like, and Response to ethanol: yahK, adhP, aldB, yiaY, ahr
Response to heat, and DnaJ domain: dnaK, dnaJ, djlA, clpP, clpX, lon, htpG, ybeD, djlB, hscC, ybeX, ybeY, ybeZ, miaB, clpS, clpA, aat, yccA, cbpM, cbpA, ycjX, ycjF, htpX, yegD, clpB, grpE, ftsH, hslR, hslO, ibpB, ibpA, hslU, hslV, fxsA, groS, groL, miaA, hflX, hflK, hflC, yjeT
Methylglyoxal metabolic process, and Iron-containing alcohol dehydrogenase: mgsA, ydjG, yqhC, yqhD, dkgA, gldA
Mixed, incl. Protein folding chaperone, and Cellular response to heat: dnaK, dnaJ, djlA, clpP, clpX, lon, htpG, ybeD, djlB, hscC, clpS, clpA, aat, cbpM, cbpA, ycjX, ycjF, yegD, clpB, grpE, hslR, hslO, ibpB, ibpA, hslU, hslV, fxsA, groS, groL
Ethanolamine catabolic process: eutL, eutC, eutB, eutA, eutH, eutJ, eutN, eutM, eutT, eutQ, eutP, eutS
Bacterial microcompartment: eutJ, eutN, eutM, eutT, eutQ, eutP, eutS
Unfolded protein binding, and Cellular response to heat: dnaK, dnaJ, clpP, clpX, lon, htpG, ybeD, ycjX, ycjF, clpB, grpE, hslR, hslO, ibpB, ibpA, hslU, hslV, fxsA, groS, groL
Ethanolamine ammonia-lyase complex, and Alcohol transmembrane transporter activity: eutL, eutC, eutB, eutA, eutH
Serine esterase, and Ethanol metabolic process: frsA, frmB, frmA, frmR, ybfF, yeiG, ypfH, yjfP
Proteasome complex, and De novo post-translational protein folding: dnaK, dnaJ, clpP, clpX, lon, htpG, clpB, grpE, hslU, hslV, groS, groL
Mixed, incl. Zinc-binding dehydrogenase, and KR domain: ybdR, yneK, ydgJ, ydhF, ydjE, ydjF, ydjH, ydjI, ydjJ, ydjK, ydjL, yohF, yphB, yphC, yphG, yphH, ygfF, yggC, yghA, ygjR, frlA, frlB, frlD, frlR, yhiJ, yidP, yjiS, yggP, frlC, yeiW
Mixed, incl. Zinc-binding dehydrogenase, and KR domain: ybdR, yneK, ydgJ, ydhF, ydjE, ydjF, ydjH, ydjI, ydjJ, ydjK, ydjL, yohF, ygfF, yggC, yghA, ygjR, frlA, frlB, frlD, frlR, yidP, yggP, frlC
Mixed, incl. The UbiC transcription regulator-associated (UTRA) domain is a conserved ligand-binding domain that has a similar fold to PUBMED:12757941. It is believed to modulate activity of bacterial transcription factors in response to binding small molecules., and Zinc-binding dehydrogenase: ydjE, ydjF, ydjH, ydjI, ydjJ, ydjK, ydjL, frlA, frlB, frlD, frlR, yidP, frlC
Zinc-binding dehydrogenase, and Fructose-bisphosphate aldolase class-II: ydjH, ydjI, ydjJ, ydjK, ydjL
De novo post-translational protein folding, and Clp, repeat (R) domain: dnaK, dnaJ, htpG, clpB, grpE, groS, groL
GlmS/FrlB, SIS domain 2, and Amino sugar catabolic process: frlA, frlB, frlD, frlR, frlC
Oxidoreductase family, NAD-binding Rossmann fold, and KR domain: ybdR, ydgJ, yohF, ygfF, yghA, ygjR
Mixed, incl. Glycoside hydrolase-type carbohydrate-binding, and Inositol metabolic process: yphB, yphC, yphG, yphH, yhiJ, yjiS, yeiW
Mixed, incl. Polyamine metabolic process, and Arginine catabolic process to succinate: speD, speE, ldcC, potE, speF, puuP, puuA, puuD, puuR, puuC, puuB, puuE, patD, ddpX, sad, astE, astB, astD, astA, astC, lysP, csiD, lhgO, gabD, gabT, gabP, csiR, speB, speA, speC, patA, viaA, ravA, adiA, cadA, cadB, cadC
Polyamine metabolic process, and Arginine catabolic process to succinate: speD, speE, ldcC, potE, speF, puuP, puuA, puuD, puuR, puuC, puuB, puuE, patD, ddpX, sad, astE, astB, astD, astA, astC, csiD, lhgO, gabD, gabT, gabP, csiR, speB, speA, speC, patA, adiA
Polyamine metabolic process, and Gamma-aminobutyric acid catabolic process: speD, speE, ldcC, potE, speF, puuP, puuA, puuD, puuR, puuC, puuB, puuE, patD, sad, csiD, lhgO, gabD, gabT, gabP, csiR, speB, speA, speC, patA, adiA
Putrescine catabolic process, and Gamma-aminobutyric acid catabolic process: ldcC, puuP, puuA, puuD, puuR, puuC, puuB, puuE, patD, sad, csiD, lhgO, gabD, gabT, gabP, csiR, patA
Gamma-aminobutyric acid catabolic process, and Lysine catabolic process: ldcC, puuE, patD, sad, csiD, lhgO, gabD, gabT, gabP, csiR, patA
Response to carbon starvation, and Gamma-aminobutyric acid catabolic process: csiD, lhgO, gabD, gabT, gabP, csiR
Putrescine catabolic process: puuA, puuD, puuR, puuC, puuB
Spermidine biosynthesis: speD, speE, potE, speF, speB, speC
Arginine catabolic process to succinate: astE, astB, astD, astA, astC
Mixed, incl. L-lysine transmembrane transport, and Lysine decarboxylase activity: lysP, viaA, ravA, cadA, cadB, cadC
Mostly uncharacterized, incl. Copper transport protein C/D, and Bubble DNA binding: yafL, rayT, ybeT, yceI, yceJ, solA, ymgE, ycgY, ansP, yncG, yncH, yeaE, mipA, pphA, yebY, yebZ, yobA, yobB, exoX, yeiQ, alx, yiiR, yjiR
Mostly uncharacterized, incl. Bubble DNA binding, and Sel1-like repeats.: yafL, rayT, ybeT, ymgE, ycgY, ansP, yncG, yncH, yeaE, mipA, yeiQ, yiiR, yjiR
Mixed, incl. Bubble DNA binding, and Sel1-like repeats.: yafL, rayT, ybeT, ymgE, ycgY, yiiR
Mixed, incl. Copper transport protein C/D, and Serine/threonine-specific protein phosphatase/bis(5-nucleosyl)-tetraphosphatase: pphA, yebY, yebZ, yobA, yobB, exoX, alx
Mixed, incl. 3-phenylpropionate catabolic process, and Uracil catabolic process: mhpA, mhpB, mhpC, mhpD, mhpF, mhpE, ybaZ, ltaE, hcr, hcp, rutG, rutF, rutE, rutD, rutC, rutB, rutA, rutR, fnr, ogt, abgT, abgB, abgA, abgR, ydcO, ydfG, ydiH, yeaQ, yoaG, yeaR, yeaW, yeaX, alkA, alkB, ada, hcaE, hcaF, hcaC, hcaB, hcaD, hmp, norR, norV, norW, ygbA, yhhM, yhjY, tag, tdh, kbl, nsrR, aidB, ytfE, yjgZ, insG
Mixed, incl. 3-phenylpropionate catabolic process, and DNA dealkylation: mhpA, mhpB, mhpC, mhpD, mhpF, mhpE, ybaZ, hcr, hcp, fnr, ogt, abgT, abgB, abgA, abgR, ydiH, yeaQ, yoaG, yeaR, yeaW, yeaX, alkA, alkB, ada, hcaE, hcaF, hcaC, hcaB, hcaD, hmp, norR, norV, norW, ygbA, yhjY, tag, nsrR, aidB, ytfE
